Organism: Trifolium pratense
Source: RedcloverCyc enzyme list, placed on PMN pathways by enzyme name (computationally predicted pathway/genome database)

Reactions in order:
1. 2 L-ascorbate + hydrogen peroxide => L-ascorbate + dehydroascorbate + 2 H2O (EC 1.11.1.11; spontaneous)
   enzyme: L-ascorbate peroxidase, encoded by TP57577_TGAC_V2_GENE3114, TP57577_TGAC_V2_GENE19293, TP57577_TGAC_V2_GENE31376, TP57577_TGAC_V2_GENE39232, TP57577_TGAC_V2_GENE2980, TP57577_TGAC_V2_GENE345
2. dehydroascorbate + H2O + H+ => dehydroascorbate (bicyclic form) (spontaneous)
3. dehydroascorbate (bicyclic form) => 2,3-didehydro-L-gulonate + H+ (spontaneous)
   follows step 1
4. 2,3-didehydro-L-gulonate => 2-carboxy-L-xylonolactone (spontaneous)
5. 2-carboxy-L-xylonolactone + H2O => 2-carboxy-L-threo-pentonate + H+ (spontaneous)

Genes (6): TP57577_TGAC_V2_GENE3114, TP57577_TGAC_V2_GENE19293, TP57577_TGAC_V2_GENE31376, TP57577_TGAC_V2_GENE39232, TP57577_TGAC_V2_GENE2980, TP57577_TGAC_V2_GENE345

Pathway name: L-ascorbate degradation V

Identifier: PWY-6959
Pathway class: L-Ascorbate Degradation
Evidence in the reference record: computational

Summary (from the reference record of this pathway):
Summary from MetaCyc:

General Background

L-ascorbate, also known as vitamin C, fulfils multiple essential roles in both plants and animals. Being a strong reducing agent, it functions as an antioxidant and a redox buffer. It is also a cofactor for several enzymes, which are involved in many important pathways, including collagen hydroxylation, carnitine biosynthesis, norepinephrine biosynthesis, and hormone and tyrosine metabolism. In plants L-ascorbate is also implicated in defense against pathogens and in control of plant growth and development. A significant proportion of a plant’s ascorbate is found in the apoplast (the aqueous solution permeating the cell walls) [PMID 15608627].

Under aerobic conditions L-ascorbate is oxidized in cells to dehydroascorbate (via the radical monodehydroascorbate radical), which can be recycled back to ascorbate by the ascorbate glutathione cycle. However, once formed, dehydroascorbate can be further broken down in vivo by irreversible reactions, escaping the ascorbate glutathione cycle.

Several pathways for the irreversible catabolism of ascorbate have been described. Facultatively aerobic bacteria such as Escherichia coli and Klebsiella pneumoniae degrade L-ascorbate by different pathways under aerobic and anaerobic conditions (see L-ascorbate degradation II (bacterial, aerobic) and L-ascorbate degradation I (bacterial, anaerobic)). The anaerobic pathway begins with phosphorylation of ascorbate (mediated by a PTS-type transporter), while the aerobic pathway proceeds via 2,3-didehydro-L-gulonate. Both pathways produce D-xylulose 5-phosphate, a centeral metabolite that is fed into the pentose phosphate pathway [PMID 18708499].

Plants from the Vitaceae family (e.g. grapes) metabolize ascorbate to L-tartrate via the intermediates 2-keto-L-gulonate and L-idonate (see pathway L-ascorbate degradation IV). The tartrate skeleton is derived from carbons 1-4 of L-ascorbate, indicating a cleavage between carbons 4 and 5 [PMID 16567629]. 

The geraniaceous plant Pelargonium crispum metabolizes ascorbate to L-tartrate and oxalate via a different pathway, with L-threonate, rather than L-idonate, as an intermediate (see pathway L-ascorbate degradation III). In this case the tartrate skeleton is derived from carbons 3-6 of L-ascorbate, indicating a cleavage between carbons 2 and 3 [PMID 15862089]. Grapes are also known to accumulate oxalate, and thus may be using both pathways to generate tartrate.

About This Pathway

2,3-didehydro-L-gulonate (DKG) is a well established degradation product of dehydroascorbate (DHA), although the pathway(s) it is involved in are not well characterized. A study of ascorbate degradation by human lens homogenates found that under non-oxidative conditions DHA was hydrolyzed to DKG, which was subsequently converted to oxalate and L-erythrulose [PMID 10727845]. These findings contradicted an earlier study of L-ascorbate degradation into oxalate in several plants, which found that DKG was a very poor substrate for oxalate production (although it is possible that the pathways differ among plants and animals) [PMID 16659288].

This pathway describes the findings of a careful study that evaluated the different chemical reactions involved in DHA catabolism in the plant apoplast [PMID 21846329]. The study determined that DHA is a branch point in ascorbate catabolism - under oxidative conditions it is oxidized to oxalate and its esters (see L-ascorbate degradation III), while under non-oxidative conditions it is hydrolyzed to DKG. The oxidation:hydrolysis ratio is determined by the concentration of reactive oxygen species. 

Under non-enzymatic, non-oxidative conditions, DKG was formed slowly and converted to 2-carboxy-L-xylonolactone, which was reversibly de-lactonized to 2-carboxy-L-threo-pentonate [PMID 21846329]. There was little evidence for enzyme activity in the catabolism of DKG. The presence of either L-ascorbate or hydrogen peroxide supressed the formation of 2-carboxy-L-xylonolactone, suggesting that DKG was diverted under these conditions to competing oxidative pathways.

The fact that the pathway proceeds non-enzymatically suggests that it may occur in the apoplast of most, if not all plants.
